Organism: Naumannella halotolerans. Proteins placed by automatic annotation (unreviewed entries).

Sub-pathway: UMP from uracil
Step 1 of 1: uracil phosphoribosyltransferase (EC 2.4.2.9). Genes: CLV29_3156 (A0A4R7IYP0)
  UMP + diphosphate = 5-phospho-alpha-D-ribose 1-diphosphate + uracil [RHEA:13017]

Pathway: UMP biosynthesis via salvage pathway (pyrimidine metabolism) in Naumannella halotolerans.
